Lipoprotein biosynthesis (signal peptide cleavage) in Adlercreutzia muris

Class: Protein modification. Proteins placed by automatic annotation (unreviewed entries).

Other members. Genes: lspA (F8D48_08640, A0A7C8BQD7)
